MapMan bin: External stimuli response > drought > stomatal closure signalling
Species: Cenchrus purpureus
Database: MapMan bin assignment (PLAZA 5.0)
Identifier: 26.5.1
Parent bin: External stimuli response > drought
Child terms with annotated genes: External stimuli response > drought > stomatal closure signalling > histone methylase (CAU1/PRMT5) (2); External stimuli response > drought > stomatal closure signalling > calcium sensor (CAS) (2)

External stimuli response > drought > stomatal closure signalling > histone methylase (CAU1/PRMT5) (2):
GWHGAORA015266, GWHGAORA058291

External stimuli response > drought > stomatal closure signalling > calcium sensor (CAS) (2):
- GWHGAORA025134
- GWHGAORA060603
